Organism: Algoriphagus ornithinivorans. Proteins placed by automatic annotation (unreviewed entries).

Sub-pathway: D-glyceraldehyde 3-phosphate and beta-D-fructose 6-phosphate from D-ribose 5-phosphate and D-xylulose 5-phosphate (non-oxidative stage)
Step 2 of 3: transaldolase (EC 2.2.1.2). Genes: tal (SAMN04488519_11467, A0A1I5K018)
  D-sedoheptulose 7-phosphate + D-glyceraldehyde 3-phosphate = D-erythrose 4-phosphate + beta-D-fructose 6-phosphate [RHEA:17053]

Sub-pathway: D-ribulose 5-phosphate from D-glucose 6-phosphate (oxidative stage)
Step 1 of 3: glucose-6-phosphate dehydrogenase (NADP(+)) (EC 1.1.1.49); glucose-6-phosphate dehydrogenase [NAD(P)(+)] (EC 1.1.1.363). Genes: zwf (SAMN04488519_105301, A0A1I5GBC4)
  D-glucose 6-phosphate + NADP(+) = 6-phospho-D-glucono-1,5-lactone + NADPH + H(+) [RHEA:15841]
Step 2 of 3: 6-phosphogluconolactonase (EC 3.1.1.31). Genes: pgl (SAMN04488519_105300, A0A1I5GBK6)
  6-phospho-D-glucono-1,5-lactone + H2O = 6-phospho-D-gluconate + H(+) [RHEA:12556]
Step 3 of 3: phosphogluconate dehydrogenase (NADP(+)-dependent, decarboxylating) (EC 1.1.1.44). Genes: SAMN04488519_105302 (A0A1I5GC09)
  6-phospho-D-gluconate + NADP(+) = D-ribulose 5-phosphate + CO2 + NADPH [RHEA:10116]

Pathway: pentose phosphate pathway (carbohydrate degradation) in Algoriphagus ornithinivorans.
